Organism: Trinickia dinghuensis. Proteins placed by automatic annotation (unreviewed entries).

Sub-pathway: L-serine from 3-phospho-D-glycerate
Step 2 of 3: phosphoserine transaminase (EC 2.6.1.52). Genes: serC (DWV00_20685, A0A3D8JVR6), serC (DWV00_18015, A0A3D8JXP4)
  O-phospho-L-serine + 2-oxoglutarate = 3-phosphooxypyruvate + L-glutamate [RHEA:14329]
  4-(phosphooxy)-L-threonine + 2-oxoglutarate = (R)-3-hydroxy-2-oxo-4-phosphooxybutanoate + L-glutamate [RHEA:16573]
Step 3 of 3: phosphoserine phosphatase (EC 3.1.3.3). Genes: serB (DWV00_29745, A0A3D8JQW8)
  O-phospho-D-serine + H2O = D-serine + phosphate [RHEA:24873]
  O-phospho-L-serine + H2O = L-serine + phosphate [RHEA:21208]

Pathway: L-serine biosynthesis (amino-acid biosynthesis) in Trinickia dinghuensis.
